7,8-dihydroneopterin triphosphate biosynthesis in Gregarina niphandrodes

Class: Cofactor biosynthesis. Proteins placed by automatic annotation (unreviewed entries).

Other members. Genes: GNI_005130 (A0A023BDA6)
